Subunit: LAMP1
Organism: Homo sapiens

Predicted complexes listed under this subunit:
STK17B, LAMP1 [hu.MAP2]
FZD7, LAMP1, ADGRG6 [hu.MAP3]